EMBL GEMs Chitinibacter tainanensis DSM 15459: Glycerophospholipid metabolism (part 1 of 2)
Organism: Chitinibacter tainanensis DSM 15459
183 reactions and 20 genes.
The model file names no subsystems; reactions are grouped by the subsystem or pathway that their identifiers have in BiGG, VMH, KEGG or MetaCyc, so a group may be only a fragment of its pathway.

- Dodecanoyl-ACP (n-C12:0ACP) + H+ + Phosphate -> Acyl carrier protein + Dodecanoly-phosphate (n-C12:0) in the cytosol. Acyl-(acyl carrier protein):phosphate acyltransferase (C12:0), encoded by WP_028449814.1 or (WP_028449814.1 and WP_028449818.1).
- Dodecanoly-phosphate (n-C12:0) + Glycerol 3-phosphate -> 1-dodecanoyl-sn-glycerol 3-phosphate + H+ + Phosphate in the cytosol. Acyl-phosphate:glycerol-3-phosphate acyltransferase (C12:0), encoded by WP_028449122.1.
- 1-dodecanoyl-sn-glycerol 3-phosphate + Dodecanoyl-ACP (n-C12:0ACP) -> Acyl carrier protein + 1,2-didodecanoyl-sn-glycerol 3-phosphate in the cytosol. 1-tetradecanoyl-sn-glycerol 3-phosphate O-acyltransferase (n-C12:0) (EC 2.3.1.51), encoded by WP_028448418.1 or WP_028449591.1 or WP_034619512.1.
- CTP + H+ + 1,2-didodecanoyl-sn-glycerol 3-phosphate -> CDP-1,2-didodecanoylglycerol + Diphosphate in the cytosol. CDP-diacylglycerol synthetase (n-C12:0) (EC 2.7.7.41), encoded by WP_028448940.1.
- CDP-1,2-didodecanoylglycerol + Glycerol 3-phosphate -> CMP + H+ + Phosphatidylglycerophosphate (didodecanoyl, n-C12:0) in the cytosol. Phosphatidylglycerol synthase (n-C12:0) (EC 2.7.8.5), encoded by WP_028449026.1.
- H2O + Phosphatidylglycerophosphate (didodecanoyl, n-C12:0) -> Phosphatidylglycerol (didodecanoyl, n-C12:0) + Phosphate in the cytosol. Phosphatidylglycerol phosphate phosphatase (n-C14:0) (EC 3.1.3.27), encoded by WP_034619129.1.
- CDP-1,2-didodecanoylglycerol + L-Serine -> CMP + H+ + Phosphatidylserine (didodecanoyl, n-C12:0) in the cytosol. Phosphatidylserine syntase (n-C12:0) (EC 2.7.8.8), encoded by WP_028449666.1.
- H+ + Phosphatidylserine (didodecanoyl, n-C12:0) -> CO2 + Phosphatidylethanolamine (didodecanoyl, n-C12:0) in the cytosol. Phosphatidylserine decarboxylase (n-C12:0) (EC 4.1.1.65), encoded by WP_028449665.1.
- H2O + 1,2-didodecanoyl-sn-glycerol 3-phosphate -> 1,2-Diacyl-sn-glycerol (didodecanoyl, n-C12:0) + Phosphate in the cytosol. Phosphatidate phosphatase (n-C12:0), no gene assigned.
- 1,2-Diacyl-sn-glycerol (didodecanoyl, n-C12:0) + ATP -> ADP + H+ + 1,2-didodecanoyl-sn-glycerol 3-phosphate in the cytosol. Diacylglycerol kinase (n-C12:0), encoded by WP_028450633.1.
- Dodecanoly-phosphate (n-C12:0) + H2O -> Dodecanoate (n-C12:0) + 2 H+ + Phosphate in the cytosol. Acylphosphatase (C12:0), encoded by WP_028449004.1.
- 2-Acyl-sn-glycero-3-phosphoethanolamine (n-C12:0) + ATP + Dodecanoate (n-C12:0) -> AMP + Phosphatidylethanolamine (didodecanoyl, n-C12:0) + Diphosphate in the cytosol. 2-acyl-glycerophospho-ethanolamine acyltransferase (n-C12:0), encoded by WP_028449050.1.
- 2-Acyl-sn-glycero-3-phosphoglycerol (n-C12:0) + ATP + Dodecanoate (n-C12:0) -> AMP + Phosphatidylglycerol (didodecanoyl, n-C12:0) + Diphosphate in the cytosol. 2-acyl-glycerophospho-glycerol acyltransferase (n-C12:0), encoded by WP_028449050.1.
- H+ + Myristoyl-ACP (n-C14:0ACP) + Phosphate -> Acyl carrier protein + Tetradecanoyl-phosphate (n-C14:0) in the cytosol. Acyl-(acyl carrier protein):phosphate acyltransferase (C14:0), encoded by WP_028449814.1 or (WP_028449814.1 and WP_028449818.1).
- Glycerol 3-phosphate + Tetradecanoyl-phosphate (n-C14:0) -> 1-tetradecanoyl-sn-glycerol 3-phosphate + H+ + Phosphate in the cytosol. Acyl-phosphate:glycerol-3-phosphate acyltransferase (C14:0), encoded by WP_028449122.1.
- 1-tetradecanoyl-sn-glycerol 3-phosphate + Myristoyl-ACP (n-C14:0ACP) -> Acyl carrier protein + 1,2-ditetradecanoyl-sn-glycerol 3-phosphate in the cytosol. 1-tetradecanoyl-sn-glycerol 3-phosphate O-acyltransferase (n-C14:0) (EC 2.3.1.51), encoded by WP_028448418.1 or WP_028449591.1 or WP_034619512.1.
- CTP + H+ + 1,2-ditetradecanoyl-sn-glycerol 3-phosphate -> CDP-1,2-ditetradecanoylglycerol + Diphosphate in the cytosol. CDP-diacylglycerol synthetase (n-C14:0) (EC 2.7.7.41), encoded by WP_028448940.1.
- CDP-1,2-ditetradecanoylglycerol + Glycerol 3-phosphate -> CMP + H+ + Phosphatidylglycerophosphate (ditetradecanoyl, n-C14:0) in the cytosol. Phosphatidylglycerol synthase (n-C14:0), encoded by WP_028449026.1.
- H2O + Phosphatidylglycerophosphate (ditetradecanoyl, n-C14:0) -> Phosphatidylglycerol (ditetradecanoyl, n-C14:0) + Phosphate in the cytosol. Phosphatidylglycerol phosphate phosphatase (n-C14:0), encoded by WP_034619129.1.
- CDP-1,2-ditetradecanoylglycerol + L-Serine -> CMP + H+ + Phosphatidylserine (ditetradecanoyl, n-C14:0) in the cytosol. Phosphatidylserine syntase (n-C14:0), no gene assigned.
- H+ + Phosphatidylserine (ditetradecanoyl, n-C14:0) -> CO2 + Phosphatidylethanolamine (ditetradecanoyl, n-C14:0) in the cytosol. Phosphatidylserine decarboxylase (n-C14:0), encoded by WP_028449665.1.
- H2O + 1,2-ditetradecanoyl-sn-glycerol 3-phosphate -> 1,2-Diacyl-sn-glycerol (ditetradecanoyl, n-C14:0) + Phosphate in the cytosol. Phosphatidate phosphatase (n-C14:0), no gene assigned.
- 1,2-Diacyl-sn-glycerol (ditetradecanoyl, n-C14:0) + ATP -> ADP + H+ + 1,2-ditetradecanoyl-sn-glycerol 3-phosphate in the cytosol. Diacylglycerol kinase (n-C14:0), encoded by WP_028450633.1.
- H2O + Tetradecanoyl-phosphate (n-C14:0) -> 2 H+ + Phosphate + Tetradecanoate (n-C14:0) in the cytosol. Acylphosphatase (C14:0), encoded by WP_028449004.1.
- 2-Acyl-sn-glycero-3-phosphoethanolamine (n-C14:0) + ATP + Tetradecanoate (n-C14:0) -> AMP + Phosphatidylethanolamine (ditetradecanoyl, n-C14:0) + Diphosphate in the cytosol. 2-acyl-glycerophospho-ethanolamine acyltransferase (n-C14:0), encoded by WP_028449050.1.
- 2-Acyl-sn-glycero-3-phosphoglycerol (n-C14:0) + ATP + Tetradecanoate (n-C14:0) -> AMP + Phosphatidylglycerol (ditetradecanoyl, n-C14:0) + Diphosphate in the cytosol. 2-acyl-glycerophospho-glycerol acyltransferase (n-C14:0), encoded by WP_028449050.1.
- H+ + Phosphate + Cis-tetradec-7-enoyl-[acyl-carrier protein] (n-C14:1) -> Acyl carrier protein + Tetradecanoyl-phosphate (n-C14:1) in the cytosol. Acyl-(acyl carrier protein):phosphate acyltransferase (C14:1), encoded by WP_028449814.1 or (WP_028449814.1 and WP_028449818.1).
- Glycerol 3-phosphate + Tetradecanoyl-phosphate (n-C14:1) -> 1-tetradec-7-enoyl-sn-glycerol 3-phosphate + H+ + Phosphate in the cytosol. Acyl-phosphate:glycerol-3-phosphate acyltransferase (C14:1), encoded by WP_028449122.1.
- 1-tetradec-7-enoyl-sn-glycerol 3-phosphate + Cis-tetradec-7-enoyl-[acyl-carrier protein] (n-C14:1) -> Acyl carrier protein + 1,2-ditetradec-7-enoyl-sn-glycerol 3-phosphate in the cytosol. 1-tetradec-7-enoyl-sn-glycerol 3-phosphate O-acyltransferase (n-C14:1) (EC 2.3.1.51), encoded by WP_028448418.1 or WP_028449591.1 or WP_034619512.1.
- CTP + H+ + 1,2-ditetradec-7-enoyl-sn-glycerol 3-phosphate -> CDP-1,2-ditetradec-7-enoylglycerol + Diphosphate in the cytosol. CDP-diacylglycerol synthetase (n-C14:1) (EC 2.7.7.41), encoded by WP_028448940.1.
- CDP-1,2-ditetradec-7-enoylglycerol + Glycerol 3-phosphate -> CMP + H+ + Phosphatidylglycerophosphate (ditetradec-7-enoyl, n-C14:1) in the cytosol. Phosphatidylglycerol synthase (n-C14:1), encoded by WP_028449026.1.
- H2O + Phosphatidylglycerophosphate (ditetradec-7-enoyl, n-C14:1) -> Phosphatidylglycerol (ditetradec-7-enoyl, n-C14:1) + Phosphate in the cytosol. Phosphatidylglycerol phosphate phosphatase (n-C14:1), encoded by WP_034619129.1.
- CDP-1,2-ditetradec-7-enoylglycerol + L-Serine -> CMP + H+ + Phosphatidylserine (ditetradec-7-enoyl, n-C14:1) in the cytosol. Phosphatidylserine syntase (n-C14:1), no gene assigned.
- H+ + Phosphatidylserine (ditetradec-7-enoyl, n-C14:1) -> CO2 + Phosphatidylethanolamine (ditetradec-7-enoyl, n-C14:1) in the cytosol. Phosphatidylserine decarboxylase (n-C14:1), encoded by WP_028449665.1.
- H2O + 1,2-ditetradec-7-enoyl-sn-glycerol 3-phosphate -> 1,2-Diacyl-sn-glycerol (ditetradec-7-enoyl, n-C14:1) + Phosphate in the cytosol. Phosphatidate phosphatase (n-C14:1), no gene assigned.
- 1,2-Diacyl-sn-glycerol (ditetradec-7-enoyl, n-C14:1) + ATP -> ADP + H+ + 1,2-ditetradec-7-enoyl-sn-glycerol 3-phosphate in the cytosol. Diacylglycerol kinase (n-C14:1), encoded by WP_028450633.1.
- H2O + Tetradecanoyl-phosphate (n-C14:1) -> 2 H+ + Phosphate + Tetradecenoate (n-C14:1) in the cytosol. Acylphosphatase (C14:1), encoded by WP_028449004.1.
- 2-Acyl-sn-glycero-3-phosphoethanolamine (n-C14:1) + ATP + Tetradecenoate (n-C14:1) -> AMP + Phosphatidylethanolamine (ditetradec-7-enoyl, n-C14:1) + Diphosphate in the cytosol. 2-acyl-glycerophospho-ethanolamine acyltransferase (n-C14:1), encoded by WP_028449050.1.
- 2-Acyl-sn-glycero-3-phosphoglycerol (n-C14:1) + ATP + Tetradecenoate (n-C14:1) -> AMP + Phosphatidylglycerol (ditetradec-7-enoyl, n-C14:1) + Diphosphate in the cytosol. 2-acyl-glycerophospho-glycerol acyltransferase (n-C14:1), encoded by WP_028449050.1.
- H+ + Palmitoyl-ACP (n-C16:0ACP) + Phosphate -> Acyl carrier protein + Hexadecanoyl-phosphate (n-C16:0) in the cytosol. Acyl-(acyl carrier protein):phosphate acyltransferase (C16:0), encoded by WP_028449814.1 or (WP_028449814.1 and WP_028449818.1).
- Glycerol 3-phosphate + Hexadecanoyl-phosphate (n-C16:0) -> 1-hexadecanoyl-sn-glycerol 3-phosphate + H+ + Phosphate in the cytosol. Acyl-phosphate:glycerol-3-phosphate acyltransferase (C16:0), encoded by WP_028449122.1.
- 1-hexadecanoyl-sn-glycerol 3-phosphate + Palmitoyl-ACP (n-C16:0ACP) -> Acyl carrier protein + 1,2-dihexadecanoyl-sn-glycerol 3-phosphate in the cytosol. 1-hexadecanoyl-sn-glycerol 3-phosphate O-acyltransferase (n-C16:0) (EC 2.3.1.51), encoded by WP_028448418.1 or WP_028449591.1 or WP_034619512.1.
- CTP + H+ + 1,2-dihexadecanoyl-sn-glycerol 3-phosphate -> CDP-1,2-dihexadecanoylglycerol + Diphosphate in the cytosol. CDP-diacylglycerol synthetase (n-C16:0) (EC 2.7.7.41), encoded by WP_028448940.1.
- CDP-1,2-dihexadecanoylglycerol + Myo-Inositol -> CMP + H+ + Phosphatidyl 1D myo inositol in the cytosol. CDPPT160, no gene assigned.
- CDP-1,2-dihexadecanoylglycerol + Glycerol 3-phosphate -> CMP + H+ + Phosphatidylglycerophosphate (dihexadecanoyl, n-C16:0) in the cytosol. Phosphatidylglycerol synthase (n-C16:0) (EC 2.7.8.5), encoded by WP_028449026.1.
- H2O + Phosphatidylglycerophosphate (dihexadecanoyl, n-C16:0) -> Phosphatidylglycerol (dihexadecanoyl, n-C16:0) + Phosphate in the cytosol. Phosphatidylglycerol phosphate phosphatase (n-C16:0) (EC 3.1.3.27), encoded by WP_034619129.1.
- CDP-1,2-dihexadecanoylglycerol + L-Serine -> CMP + H+ + Phosphatidylserine (dihexadecanoyl, n-C16:0) in the cytosol. Phosphatidylserine syntase (n-C16:0) (EC 2.7.8.8), encoded by WP_028449666.1.
- H+ + Phosphatidylserine (dihexadecanoyl, n-C16:0) -> CO2 + Phosphatidylethanolamine (dihexadecanoyl, n-C16:0) in the cytosol. Phosphatidylserine decarboxylase (n-C16:0) (EC 4.1.1.65), encoded by WP_028449665.1.
- H2O + Hexadecanoyl-phosphate (n-C16:0) -> 2 H+ + Hexadecanoate (n-C16:0) + Phosphate in the cytosol. Acylphosphatase (C16:0), encoded by WP_028449004.1.
- 2-Acyl-sn-glycero-3-phosphoethanolamine (n-C16:0) + ATP + Hexadecanoate (n-C16:0) -> AMP + Phosphatidylethanolamine (dihexadecanoyl, n-C16:0) + Diphosphate in the cytosol. 2-acyl-glycerophospho-ethanolamine acyltransferase (n-C16:0) (EC 2.3.1.40), encoded by WP_028449050.1.
- 2-Acyl-sn-glycero-3-phosphoglycerol (n-C16:0) + ATP + Hexadecanoate (n-C16:0) -> AMP + Phosphatidylglycerol (dihexadecanoyl, n-C16:0) + Diphosphate in the cytosol. 2-acyl-glycerophospho-glycerol acyltransferase (n-C16:0), encoded by WP_028449050.1.
- H+ + Cis-hexadec-9-enoyl-[acyl-carrier protein] (n-C16:1) + Phosphate -> Acyl carrier protein + Hexadecanoyl-phosphate (n-C16:1) in the cytosol. Acyl-(acyl carrier protein):phosphate acyltransferase (C16:1), encoded by WP_028449814.1 or (WP_028449814.1 and WP_028449818.1).
- Glycerol 3-phosphate + Hexadecanoyl-phosphate (n-C16:1) -> 1-hexadec-9-enoyl-sn-glycerol 3-phosphate + H+ + Phosphate in the cytosol. Acyl-phosphate:glycerol-3-phosphate acyltransferase (C16:1), encoded by WP_028449122.1.
- 1-hexadec-9-enoyl-sn-glycerol 3-phosphate + Cis-hexadec-9-enoyl-[acyl-carrier protein] (n-C16:1) -> Acyl carrier protein + 1,2-dihexadec-9-enoyl-sn-glycerol 3-phosphate in the cytosol. 1-hexadec-7-enoyl-sn-glycerol 3-phosphate O-acyltransferase (n-C16:1) (EC 2.3.1.51), encoded by WP_028448418.1 or WP_028449591.1 or WP_034619512.1.
- CTP + H+ + 1,2-dihexadec-9-enoyl-sn-glycerol 3-phosphate -> CDP-1,2-dihexadec-9-enoylglycerol + Diphosphate in the cytosol. CDP-diacylglycerol synthetase (n-C16:1) (EC 2.7.7.41), encoded by WP_028448940.1.
- CDP-1,2-dihexadec-9-enoylglycerol + Glycerol 3-phosphate -> CMP + H+ + Phosphatidylglycerophosphate (dihexadec-9-enoyl, n-C16:1) in the cytosol. Phosphatidylglycerol synthase (n-C16:1) (EC 2.7.8.5), encoded by WP_028449026.1.
- H2O + Phosphatidylglycerophosphate (dihexadec-9-enoyl, n-C16:1) -> Phosphatidylglycerol (dihexadec-9-enoyl, n-C16:1) + Phosphate in the cytosol. Phosphatidylglycerol phosphate phosphatase (n-C16:1) (EC 3.1.3.27), encoded by WP_034619129.1.
- CDP-1,2-dihexadec-9-enoylglycerol + L-Serine -> CMP + H+ + Phosphatidylserine (dihexadec-9-enoyl, n-C16:1) in the cytosol. Phosphatidylserine syntase (n-C16:1) (EC 2.7.8.8), encoded by WP_028449666.1.
- H+ + Phosphatidylserine (dihexadec-9-enoyl, n-C16:1) -> CO2 + Phosphatidylethanolamine (dihexadec-9enoyl, n-C16:1) in the cytosol. Phosphatidylserine decarboxylase (n-C16:1) (EC 4.1.1.65), encoded by WP_028449665.1.
- H2O + Hexadecanoyl-phosphate (n-C16:1) -> 2 H+ + Hexadecenoate (n-C16:1) + Phosphate in the cytosol. Acylphosphatase (C16:1), encoded by WP_028449004.1.
- 2-Acyl-sn-glycero-3-phosphoethanolamine (n-C16:1) + ATP + Hexadecenoate (n-C16:1) -> AMP + Phosphatidylethanolamine (dihexadec-9enoyl, n-C16:1) + Diphosphate in the cytosol. 2-acyl-glycerophospho-ethanolamine acyltransferase (n-C16:1), encoded by WP_028449050.1.
- 2-Acyl-sn-glycero-3-phosphoglycerol (n-C16:1) + ATP + Hexadecenoate (n-C16:1) -> AMP + Phosphatidylglycerol (dihexadec-9-enoyl, n-C16:1) + Diphosphate in the cytosol. 2-acyl-glycerophospho-glycerol acyltransferase (n-C16:1), encoded by WP_028449050.1.
- H+ + Octadecanoyl-ACP (n-C18:0ACP) + Phosphate -> Acyl carrier protein + Octadecanoyl-phosphate (n-C18:0) in the cytosol. Acyl-(acyl carrier protein):phosphate acyltransferase (C18:0), encoded by WP_028449814.1 or (WP_028449814.1 and WP_028449818.1).
- Glycerol 3-phosphate + Octadecanoyl-phosphate (n-C18:0) -> 1-octadecanoyl-sn-glycerol 3-phosphate + H+ + Phosphate in the cytosol. Acyl-phosphate:glycerol-3-phosphate acyltransferase (C18:0), encoded by WP_028449122.1.
- 1-octadecanoyl-sn-glycerol 3-phosphate + Octadecanoyl-ACP (n-C18:0ACP) -> Acyl carrier protein + 1,2-dioctadecanoyl-sn-glycerol 3-phosphate in the cytosol. 1-octadecanoyl-sn-glycerol 3-phosphate O-acyltransferase (n-C18:0) (EC 2.3.1.51), encoded by WP_028448418.1 or WP_028449591.1 or WP_034619512.1.
- CTP + H+ + 1,2-dioctadecanoyl-sn-glycerol 3-phosphate -> CDP-1,2-dioctadecanoylglycerol + Diphosphate in the cytosol. CDP-diacylglycerol synthetase (n-C18:0) (EC 2.7.7.41), encoded by WP_028448940.1.
- CDP-1,2-dioctadecanoylglycerol + Glycerol 3-phosphate -> CMP + H+ + Phosphatidylglycerophosphate (dioctadecanoyl, n-C18:0) in the cytosol. Phosphatidylglycerol synthase (n-C18:0) (EC 2.7.8.5), encoded by WP_028449026.1.
- H2O + Phosphatidylglycerophosphate (dioctadecanoyl, n-C18:0) -> Phosphatidylglycerol (dioctadecanoyl, n-C18:0) + Phosphate in the cytosol. Phosphatidylglycerol phosphate phosphatase (n-C18:0) (EC 3.1.3.27), encoded by WP_034619129.1.
- CDP-1,2-dioctadecanoylglycerol + L-Serine -> CMP + H+ + Phosphatidylserine (dioctadecanoyl, n-C18:0) in the cytosol. Phosphatidylserine syntase (n-C18:0) (EC 2.7.8.8), encoded by WP_028449666.1.
- H+ + Phosphatidylserine (dioctadecanoyl, n-C18:0) -> CO2 + Phosphatidylethanolamine (dioctadecanoyl, n-C18:0) in the cytosol. Phosphatidylserine decarboxylase (n-C18:0) (EC 4.1.1.65), encoded by WP_028449665.1.
- H2O + 1,2-dioctadecanoyl-sn-glycerol 3-phosphate -> 1,2-Diacyl-sn-glycerol (dioctadecanoyl, n-C18:0) + Phosphate in the cytosol. Phosphatidate phosphatase (n-C18:0), no gene assigned.
- 1,2-Diacyl-sn-glycerol (dioctadecanoyl, n-C18:0) + ATP -> ADP + H+ + 1,2-dioctadecanoyl-sn-glycerol 3-phosphate in the cytosol. Diacylglycerol kinase (n-C18:0), encoded by WP_028450633.1.
- H2O + Octadecanoyl-phosphate (n-C18:0) -> 2 H+ + Octadecanoate (n-C18:0) + Phosphate in the cytosol. Acylphosphatase (C18:0), encoded by WP_028449004.1.
- 2-Acyl-sn-glycero-3-phosphoethanolamine (n-C18:0) + ATP + Octadecanoate (n-C18:0) -> AMP + Phosphatidylethanolamine (dioctadecanoyl, n-C18:0) + Diphosphate in the cytosol. 2-acyl-glycerophospho-ethanolamine acyltransferase (n-C18:0) (EC 2.3.1.40), encoded by WP_028449050.1.
- 2-Acyl-sn-glycero-3-phosphoglycerol (n-C18:0) + ATP + Octadecanoate (n-C18:0) -> AMP + Phosphatidylglycerol (dioctadecanoyl, n-C18:0) + Diphosphate in the cytosol. 2-acyl-glycerophospho-glycerol acyltransferase (n-C18:0), encoded by WP_028449050.1.
- H+ + Cis-octadec-11-enoyl-[acyl-carrier protein] (n-C18:1) + Phosphate -> Acyl carrier protein + Octadecanoyl-phosphate (n-C18:1) in the cytosol. Acyl-(acyl carrier protein):phosphate acyltransferase (C18:1), encoded by WP_028449814.1 or (WP_028449814.1 and WP_028449818.1).
- Glycerol 3-phosphate + Octadecanoyl-phosphate (n-C18:1) -> 1-octadec-11-enoyl-sn-glycerol 3-phosphate + H+ + Phosphate in the cytosol. Acyl-phosphate:glycerol-3-phosphate acyltransferase (C18:1), encoded by WP_028449122.1.
- 1-octadec-11-enoyl-sn-glycerol 3-phosphate + Cis-octadec-11-enoyl-[acyl-carrier protein] (n-C18:1) -> Acyl carrier protein + 1,2-dioctadec-11-enoyl-sn-glycerol 3-phosphate in the cytosol. 1-octadec-7-enoyl-sn-glycerol 3-phosphate O-acyltransferase (n-C18:1) (EC 2.3.1.51), encoded by WP_028448418.1 or WP_028449591.1 or WP_034619512.1.
- CTP + H+ + 1,2-dioctadec-11-enoyl-sn-glycerol 3-phosphate -> CDP-1,2-dioctadec-11-enoylglycerol + Diphosphate in the cytosol. CDP-diacylglycerol synthetase (n-C18:1) (EC 2.7.7.41), encoded by WP_028448940.1.
- CDP-1,2-dioctadec-11-enoylglycerol + Glycerol 3-phosphate -> CMP + H+ + Phosphatidylglycerophosphate (dioctadec-11-enoyl, n-C18:1) in the cytosol. Phosphatidylglycerol synthase (n-C18:1) (EC 2.7.8.5), encoded by WP_028449026.1.
- H2O + Phosphatidylglycerophosphate (dioctadec-11-enoyl, n-C18:1) -> Phosphatidylglycerol (dioctadec-11-enoyl, n-C18:1) + Phosphate in the cytosol. Phosphatidylglycerol phosphate phosphatase (n-C18:1) (EC 3.1.3.27), encoded by WP_034619129.1.
- CDP-1,2-dioctadec-11-enoylglycerol + L-Serine -> CMP + H+ + Phosphatidylserine (dioctadec-11-enoyl, n-C18:1) in the cytosol. Phosphatidylserine syntase (n-C18:1) (EC 2.7.8.8), encoded by WP_028449666.1.
- H+ + Phosphatidylserine (dioctadec-11-enoyl, n-C18:1) -> CO2 + Phosphatidylethanolamine (dioctadec-11-enoyl, n-C18:1) in the cytosol. Phosphatidylserine decarboxylase (n-C18:1) (EC 4.1.1.65), encoded by WP_028449665.1.
- H2O + Octadecanoyl-phosphate (n-C18:1) -> 2 H+ + Octadecenoate (n-C18:1) + Phosphate in the cytosol. Acylphosphatase (C18:1), encoded by WP_028449004.1.
- 2-Acyl-sn-glycero-3-phosphoethanolamine (n-C18:1) + ATP + Octadecenoate (n-C18:1) -> AMP + Phosphatidylethanolamine (dioctadec-11-enoyl, n-C18:1) + Diphosphate in the cytosol. 2-acyl-glycerophospho-ethanolamine acyltransferase (n-C18:1), encoded by WP_028449050.1.
- 2-Acyl-sn-glycero-3-phosphoglycerol (n-C18:1) + ATP + Octadecenoate (n-C18:1) -> AMP + Phosphatidylglycerol (dioctadec-11-enoyl, n-C18:1) + Diphosphate in the cytosol. 2-acyl-glycerophospho-glycerol acyltransferase (n-C18:1), encoded by WP_028449050.1.
- 1,2-Diacyl-sn-glycerol (dihexadecanoyl, n-C16:0) + ATP -> ADP + H+ + 1,2-dihexadecanoyl-sn-glycerol 3-phosphate in the cytosol. Diacylglycerol kinase (n-C16:0) (EC 2.7.1.107), encoded by WP_028450633.1.
- Sn-Glycero-3-phosphoethanolamine + H2O -> Ethanolamine + Glycerol 3-phosphate + H+ in the cytosol. Glycerophosphodiester phosphodiesterase (Glycerophosphoethanolamine) (EC 3.1.4.46), encoded by WP_028450910.1.
- Glycerol 3-phosphate + NAD+ <-> Dihydroxyacetone phosphate + H+ + NADH in the cytosol. Glycerol-3-phosphate dehydrogenase (NAD) (EC 1.1.1.94), encoded by WP_028450681.1.
- Dihydroxyacetone phosphate + H+ + NADPH -> Glycerol 3-phosphate + NADP+ in the cytosol. Glycerol-3-phosphate dehydrogenase (NADP) (EC 1.1.1.94), encoded by WP_028450681.1.
- Glycerophosphoglycerol + H2O -> Glycerol + Glycerol 3-phosphate + H+ in the cytosol. Glycerophosphodiester phosphodiesterase (Glycerophosphoglycerol) (EC 3.1.4.46), encoded by WP_028450910.1.
- 2-dodecanoyl-sn-glycerol 3-phosphate + H2O -> Dodecanoate (n-C12:0) + Glycerol 3-phosphate + 2 H+ in the cytosol. Lysophospholipase L2 (2-acylglycerophosphotidate, n-C12:0) (EC 3.1.1.5), no gene assigned.
- 2-tetradecanoyl-sn-glycerol 3-phosphate + H2O -> Glycerol 3-phosphate + 2 H+ + Tetradecanoate (n-C14:0) in the cytosol. Lysophospholipase L2 (2-acylglycerophosphotidate, n-C14:0) (EC 3.1.1.5), no gene assigned.
- 2-tetradec-7-enoyl-sn-glycerol 3-phosphate + H2O -> Glycerol 3-phosphate + 2 H+ + Tetradecenoate (n-C14:1) in the cytosol. Lysophospholipase L2 (2-acylglycerophosphotidate, n-C14:1) (EC 3.1.1.5), no gene assigned.
- 2-hexadecanoyl-sn-glycerol 3-phosphate + H2O -> Glycerol 3-phosphate + 2 H+ + Hexadecanoate (n-C16:0) in the cytosol. Lysophospholipase L2 (2-acylglycerophosphotidate, n-C16:0) (EC 3.1.1.5), no gene assigned.